L-serine biosynthesis in Gossypium davidsonii

Class: Amino-acid biosynthesis. Proteins placed by automatic annotation (unreviewed entries).

Sub-pathway: L-serine from 3-phospho-D-glycerate
Step 1 of 3: phosphoglycerate dehydrogenase (EC 1.1.1.95). Genes: Godav_005600 (A0A7J8S1R6), Godav_003068 (A0A7J8SY50), Godav_000459 (A0A7J8T0N4)
  (2R)-3-phosphoglycerate + NAD(+) = 3-phosphooxypyruvate + NADH + H(+) [RHEA:12641]
Step 2 of 3: phosphoserine transaminase (EC 2.6.1.52). Genes: Godav_017990 (A0A7J8QV43)
  O-phospho-L-serine + 2-oxoglutarate = 3-phosphooxypyruvate + L-glutamate [RHEA:14329]
  4-(phosphooxy)-L-threonine + 2-oxoglutarate = (R)-3-hydroxy-2-oxo-4-phosphooxybutanoate + L-glutamate [RHEA:16573]
Step 3 of 3: phosphoserine phosphatase (EC 3.1.3.3). Genes: Godav_029574 (A0A7J8TDG8)
  O-phospho-L-serine + H2O = L-serine + phosphate [RHEA:21208]
